Organism: Digitaria exilis

Inferred computationally, by protein orthology, from the curated rice pathway; names of forms and residue numbers follow that pathway's proteins.

Steps (the source gives no order; links and order are inferred where one step's product is used by another):

1. Sedoheptulose-bisphosphatase
Inputs: H2O + D-sedoheptulose-1,7-bisphosphate
Outputs: Pi + D-sedoheptulose-7-phosphate
Takes place in: plastid stroma
Catalyst: Homologues of Fructose-1,6-bisphosphatase (LOC_Os04g16680), sedoheptulose-bisphosphatase activity (EC 3.1.3.37)
Where:
  D-sedoheptulose-1,7-bisphosphate = sedoheptulose 1,7-bisphosphate(4-)
  D-sedoheptulose-7-phosphate = sedoheptulose 7-phosphate(2-)
  Homologues of Fructose-1,6-bisphosphatase (LOC_Os04g16680) = any of Dexi5B01G0032930, Dexi5A01G0032820
Next: step 2

2. Transketolase
Inputs: D-glyceraldehyde-3-phosphate + D-sedoheptulose-7-phosphate
Outputs: D-ribose-5-phosphate + D-xylulose-5-phosphate
Takes place in: plastid stroma
Catalyst: transketolase, transketolase activity (EC 2.2.1.1)
Where:
  D-glyceraldehyde-3-phosphate = glyceraldehyde 3-phosphate
  D-ribose-5-phosphate = aldehydo-D-ribose 5-phosphate
  transketolase = any of Homologues of transketolase (LOC_OS06G04270.1), Homologues of transketolase (LOC_OS04G19740.1)
  Homologues of transketolase (LOC_OS06G04270.1) = any of Dexi4A01G0002190, Dexi4B01G0002300
  Homologues of transketolase (LOC_OS04G19740.1) = any of Dexi7A01G0005270, Dexi7B01G0006190
Next: step 12, step 3

3. Ribose 5-phosphate epimerase
Inputs: D-ribose-5-phosphate
Outputs: D-ribulose-5-phosphate
Takes place in: plastid stroma
Catalyst: Ribose-5-phosphate isomerase, ribose-5-phosphate isomerase activity (EC 5.3.1.6)
Where:
  Ribose-5-phosphate isomerase = any of Homologues of ribose-5-phosphate isomerase A (LOC_OS03G56869.1), Homologues of ribose-5-phosphate isomerase A (LOC_OS07G08030.1), Homologues of ribose-5-phosphate isomerase A (LOC_OS04G24140.1)
  Homologues of ribose-5-phosphate isomerase A (LOC_OS03G56869.1) = any of Dexi9B01G0006140, Dexi9A01G0006440
  Homologues of ribose-5-phosphate isomerase A (LOC_OS07G08030.1) = any of Dexi2A01G0004600, Dexi2B01G0004150
  Homologues of ribose-5-phosphate isomerase A (LOC_OS04G24140.1) = any of Dexi3B01G0022640, Dexi7B01G0003450
Next: step 4

4. Phosphoribulokinase
Inputs: D-ribulose-5-phosphate + ATP
Outputs: D-ribulose-1,5-bisphosphate + ADP
Takes place in: plastid stroma
Catalyst: Homologues of phosphoribulokinase/Uridine kinase family protein (LOC_OS02G47020.1), phosphoribulokinase activity (EC 2.7.1.19)
Where:
  D-ribulose-1,5-bisphosphate = D-ribose 1,5-bisphosphate
  Homologues of phosphoribulokinase/Uridine kinase family protein (LOC_OS02G47020.1) = any of Dexi1B01G0023180, Dexi1A01G0024140
Next: step 5

5. Ribulose-bisphosphate carboxylase
Inputs: D-ribulose-1,5-bisphosphate + CO2 + H2O
Outputs: 3PG + H+
Takes place in: plastid stroma
Catalyst: Homologues of ribulose bisphosphate carboxylase small chain (LOC_OS12G17600.1), ribulose-bisphosphate carboxylase activity (EC 4.1.1.39)
Where:
  3PG = 3-phosphonato-D-glycerate(3-)
  Homologues of ribulose bisphosphate carboxylase small chain (LOC_OS12G17600.1) = any of Dexi3B01G0026730, Dexi3B01G0029510, Dexi3A01G0026050, Dexi3A01G0028540, Dexi3A01G0026030, Dexi3B01G0026710
Next: step 6

6. 1,3-bisphospho-D-glycerate + ADP <=> 3-phosphoglycerate + ATP
Inputs: 3PG + ATP
Outputs: ADP + 1,3-Bisphospho-D-glycerate
Takes place in: plastid stroma
Catalyst: phosphoglycerate kinase, phosphoglycerate kinase activity (EC 2.7.2.3)
Where:
  1,3-Bisphospho-D-glycerate = 3-phosphonato-D-glyceroyl phosphate(4-)
  phosphoglycerate kinase = any of Homologues of phosphoglycerate kinase (LOC_OS02G07260.1), Homologues of phosphoglycerate kinase (LOC_OS06G45710.1)
  Homologues of phosphoglycerate kinase (LOC_OS02G07260.1) = any of DexiUA01G0023360, Dexi1A01G0005470, Dexi1B01G0005180
  Homologues of phosphoglycerate kinase (LOC_OS06G45710.1) = any of Dexi4B01G0019650, Dexi4A01G0020160
Follows, from another pathway: D-glyceraldehyde 3-phosphate + NAD+ + orthophosphate <=> 1,3-bisphospho-D-glycerate + NADH + H+ [cytosol]
Next: step 7

7. Glyceraldehyde-3-phosphate dehydrogenase (NAD(P)) (phosphorylating)
Inputs: 1,3-Bisphospho-D-glycerate + NAD(P)H
Outputs: D-glyceraldehyde-3-phosphate + NAD(P)+ + Pi
Takes place in: plastid stroma
Catalyst: Homologues of GAPA (LOC_OS04G38600.1), glyceraldehyde-3-phosphate dehydrogenase (phosphorylating, [NAD(P)+] ) activity (EC 1.2.1.59)
Where:
  NAD(P)H = any of NADH, NADPH
  NAD(P)+ = any of NAD+, NADP+
  Homologues of GAPA (LOC_OS04G38600.1) = any of Dexi7B01G0009610, Dexi7A01G0008760
Follows, from another pathway: 1,3-bisphospho-D-glycerate + ADP <=> 3-phosphoglycerate + ATP [cytosol]
Next: step 2, step 8, step 9, step 11

8. D-glyceraldehyde 3-phosphate <=> dihydroxyacetone phosphate
Inputs: D-glyceraldehyde-3-phosphate
Outputs: DHAP
Takes place in: plastid stroma
Catalyst: Triosephosphate isomerase, triose-phosphate isomerase activity (EC 5.3.1.1)
Where:
  DHAP = glycerone phosphate(2-)
  Triosephosphate isomerase = any of Homologues of triosephosphate isomerase (LOC_OS09G36450.1), Homologues of Triosephosphate isomerase (LOC_Os01g62420)
  Homologues of triosephosphate isomerase (LOC_OS09G36450.1) = any of Dexi2A01G0024290, Dexi2B01G0022980
  Homologues of Triosephosphate isomerase (LOC_Os01g62420) = any of Dexi5A01G0032170, Dexi5B01G0032330
Next: step 9

9. Fructose 1,6-bisphosphate <=> dihydroxyacetone phosphate + glyceraldehyde 3-phosphate
Inputs: DHAP + D-glyceraldehyde-3-phosphate
Outputs: D-Fructose 1,6-bisphosphate
Takes place in: plastid stroma
Catalyst: fructose-bisphospate aldolase, fructose-bisphosphate aldolase activity (EC 4.1.2.13)
Where:
  D-Fructose 1,6-bisphosphate = beta-D-fructofuranose 1,6-bisphosphate(4-)
  fructose-bisphospate aldolase = any of Homologues of Fructose-bisphosphate aldolase (LOC_Os06g14740), Homologues of Fructose-bisphosphate aldolase (LOC_Os01g02880 ), Homologues of Fructose-bisphosphate aldolase (LOC_Os06g40640)
  Homologues of Fructose-bisphosphate aldolase (LOC_Os06g14740) = any of Dexi4B01G0010980, Dexi4A01G0010650
  Homologues of Fructose-bisphosphate aldolase (LOC_Os01g02880 ) = any of Dexi5B01G0009630, Dexi5A01G0009190
  Homologues of Fructose-bisphosphate aldolase (LOC_Os06g40640) = any of Dexi4A01G0017080, Dexi4B01G0016820
Follows, from another pathway: D-glyceraldehyde 3-phosphate + NAD+ + orthophosphate <=> 1,3-bisphospho-D-glycerate + NADH + H+ [cytosol]
Next: step 10

10. Fructose-bisphosphatase
Inputs: D-Fructose 1,6-bisphosphate + H2O
Outputs: Fru(6)P + Pi
Takes place in: plastid stroma
Catalyst: fructose-1,6-bisphosphatase, fructose 1,6-bisphosphate 1-phosphatase activity (EC 3.1.3.11)
Where:
  Fru(6)P = D-fructofuranose 6-phosphate(2-)
  fructose-1,6-bisphosphatase = any of Homologues of fructose-1,6-bisphosphatase (LOC_OS03G16050.1), Homologues of Fructose-1,6-bisphosphatase (LOC_Os06g45370)
  Homologues of fructose-1,6-bisphosphatase (LOC_OS03G16050.1) = any of Dexi9B01G0039340, Dexi9A01G0040250
  Homologues of Fructose-1,6-bisphosphatase (LOC_Os06g45370) = any of Dexi4B01G0019480, Dexi4A01G0019950
Next: step 11

11. Transketolase
Inputs: Fru(6)P + D-glyceraldehyde-3-phosphate
Outputs: D-xylulose-5-phosphate + D-erythrose-4-phosphate
Takes place in: plastid stroma
Catalyst: transketolase, transketolase activity (EC 2.2.1.1)
Next: step 12

12. ribulose phosphate 3-epimerase
Inputs: D-xylulose-5-phosphate
Outputs: D-ribulose-5-phosphate
Takes place in: plastid stroma
Catalyst: ribulose-phosphate 3-epimerase, D-ribulose-phosphate 3-epimerase activity (EC 5.1.3.1)
Where:
  ribulose-phosphate 3-epimerase = any of Homologues of ribulose-phosphate 3-epimerase (LOC_OS09G32810.1), Homologues of ribulose-phosphate 3-epimerase (LOC_OS03G07300.1)
  Homologues of ribulose-phosphate 3-epimerase (LOC_OS09G32810.1) = any of Dexi2B01G0021060, Dexi2A01G0022540
  Homologues of ribulose-phosphate 3-epimerase (LOC_OS03G07300.1) = any of Dexi9B01G0045160, Dexi9A01G0045870
Next: step 4

Members (45): Dexi1A01G0005470, Dexi1A01G0024140, Dexi1B01G0005180, Dexi1B01G0023180, Dexi2A01G0004600, Dexi2A01G0022540, Dexi2A01G0024290, Dexi2B01G0004150, Dexi2B01G0021060, Dexi2B01G0022980, Dexi3A01G0026030, Dexi3A01G0026050, Dexi3A01G0028540, Dexi3B01G0022640, Dexi3B01G0026710, Dexi3B01G0026730, Dexi3B01G0029510, Dexi4A01G0002190, Dexi4A01G0010650, Dexi4A01G0017080, Dexi4A01G0019950, Dexi4A01G0020160, Dexi4B01G0002300, Dexi4B01G0010980, Dexi4B01G0016820, Dexi4B01G0019480, Dexi4B01G0019650, Dexi5A01G0009190, Dexi5A01G0032170, Dexi5A01G0032820, Dexi5B01G0009630, Dexi5B01G0032330, Dexi5B01G0032930, Dexi7A01G0005270, Dexi7A01G0008760, Dexi7B01G0003450, Dexi7B01G0006190, Dexi7B01G0009610, Dexi9A01G0006440, Dexi9A01G0040250, Dexi9A01G0045870, Dexi9B01G0006140, Dexi9B01G0039340, Dexi9B01G0045160, DexiUA01G0023360

Name of the pathway: Calvin cycle
Plant Reactome R-DEX-1119519; GO: reductive pentose-phosphate cycle (GO:0019253)

Parent pathway: Carbohydrate metabolism